Organism: Raphanus sativus
Source: PlantRegMap
Method: promoter motif matches that lie in conserved elements or pass the FunTFBS conservation filter

Targets with a functional binding site (FunTFBS) (259):
Rsa1.0_00002.1_g00081.1, Rsa1.0_00004.1_g00018.1, Rsa1.0_00005.1_g00029.1, Rsa1.0_00005.1_g00031.1, Rsa1.0_00008.1_g00015.1, Rsa1.0_00008.1_g00051.1, Rsa1.0_00008.1_g00052.1, Rsa1.0_00011.1_g00041.1, Rsa1.0_00015.1_g00049.1, Rsa1.0_00016.1_g00005.1, Rsa1.0_00016.1_g00035.1, Rsa1.0_00017.1_g00097.1, Rsa1.0_00018.1_g00057.1, Rsa1.0_00020.1_g00047.1, Rsa1.0_00027.1_g00029.1, Rsa1.0_00027.1_g00030.1, Rsa1.0_00028.1_g00047.1, Rsa1.0_00030.1_g00019.1, Rsa1.0_00037.1_g00004.1, Rsa1.0_00040.1_g00018.1, Rsa1.0_00040.1_g00023.1, Rsa1.0_00056.1_g00044.1, Rsa1.0_00056.1_g00045.1, Rsa1.0_00066.1_g00014.1, Rsa1.0_00067.1_g00028.1,
Rsa1.0_00071.1_g00038.1, Rsa1.0_00071.1_g00039.1, Rsa1.0_00073.1_g00028.1, Rsa1.0_00074.1_g00007.1, Rsa1.0_00082.1_g00017.1, Rsa1.0_00089.1_g00027.1, Rsa1.0_00092.1_g00031.1, Rsa1.0_00092.1_g00036.1, Rsa1.0_00094.1_g00030.1, Rsa1.0_00100.1_g00007.1, Rsa1.0_00105.1_g00027.1, Rsa1.0_00105.1_g00034.1, Rsa1.0_00110.1_g00027.1, Rsa1.0_00119.1_g00038.1, Rsa1.0_00123.1_g00012.1, Rsa1.0_00134.1_g00003.1, Rsa1.0_00145.1_g00004.1, Rsa1.0_00151.1_g00003.1, Rsa1.0_00152.1_g00034.1, Rsa1.0_00153.1_g00002.1, Rsa1.0_00153.1_g00003.1, Rsa1.0_00163.1_g00014.1, Rsa1.0_00183.1_g00022.1, Rsa1.0_00193.1_g00016.1, Rsa1.0_00194.1_g00002.1,
Rsa1.0_00194.1_g00004.1, Rsa1.0_00201.1_g00021.1, Rsa1.0_00213.1_g00003.1, Rsa1.0_00215.1_g00030.1, Rsa1.0_00224.1_g00014.1, Rsa1.0_00224.1_g00046.1, Rsa1.0_00230.1_g00016.1, Rsa1.0_00230.1_g00017.1, Rsa1.0_00236.1_g00021.1, Rsa1.0_00251.1_g00047.1, Rsa1.0_00255.1_g00017.1, Rsa1.0_00265.1_g00014.1, Rsa1.0_00268.1_g00002.1, Rsa1.0_00277.1_g00012.1, Rsa1.0_00278.1_g00011.1, Rsa1.0_00313.1_g00004.1, Rsa1.0_00326.1_g00010.1, Rsa1.0_00329.1_g00010.1, Rsa1.0_00341.1_g00054.1, Rsa1.0_00343.1_g00012.1, Rsa1.0_00351.1_g00025.1, Rsa1.0_00356.1_g00003.1, Rsa1.0_00367.1_g00014.1, Rsa1.0_00369.1_g00005.1, Rsa1.0_00372.1_g00005.1,
Rsa1.0_00372.1_g00006.1, Rsa1.0_00374.1_g00006.1, Rsa1.0_00382.1_g00016.1, Rsa1.0_00392.1_g00011.1, Rsa1.0_00394.1_g00011.1, Rsa1.0_00395.1_g00016.1, Rsa1.0_00396.1_g00003.1, Rsa1.0_00401.1_g00003.1, Rsa1.0_00401.1_g00023.1, Rsa1.0_00409.1_g00014.1, Rsa1.0_00409.1_g00015.1, Rsa1.0_00410.1_g00007.1, Rsa1.0_00411.1_g00012.1, Rsa1.0_00418.1_g00010.1, Rsa1.0_00425.1_g00025.1, Rsa1.0_00427.1_g00020.1, Rsa1.0_00471.1_g00010.1, Rsa1.0_00478.1_g00007.1, Rsa1.0_00482.1_g00004.1, Rsa1.0_00502.1_g00012.1, Rsa1.0_00503.1_g00014.1, Rsa1.0_00512.1_g00005.1, Rsa1.0_00512.1_g00006.1, Rsa1.0_00516.1_g00001.1, Rsa1.0_00524.1_g00012.1,
Rsa1.0_00533.1_g00008.1, Rsa1.0_00554.1_g00003.1, Rsa1.0_00580.1_g00001.1, Rsa1.0_00601.1_g00007.1, Rsa1.0_00657.1_g00006.1, Rsa1.0_00694.1_g00016.1, Rsa1.0_00708.1_g00014.1, Rsa1.0_00711.1_g00012.1, Rsa1.0_00748.1_g00009.1, Rsa1.0_00793.1_g00012.1, Rsa1.0_00826.1_g00010.1, Rsa1.0_00828.1_g00008.1, Rsa1.0_00828.1_g00009.1, Rsa1.0_00854.1_g00003.1, Rsa1.0_00867.1_g00011.1, Rsa1.0_00867.1_g00012.1, Rsa1.0_00867.1_g00014.1, Rsa1.0_00869.1_g00009.1, Rsa1.0_00869.1_g00010.1, Rsa1.0_00887.1_g00007.1, Rsa1.0_00887.1_g00008.1, Rsa1.0_00898.1_g00007.1, Rsa1.0_00903.1_g00008.1, Rsa1.0_00950.1_g00005.1, Rsa1.0_00961.1_g00003.1,
Rsa1.0_00973.1_g00008.1, Rsa1.0_01009.1_g00008.1, Rsa1.0_01018.1_g00004.1, Rsa1.0_01018.1_g00005.1, Rsa1.0_01046.1_g00005.1, Rsa1.0_01077.1_g00007.1, Rsa1.0_01077.1_g00008.1, Rsa1.0_01085.1_g00009.1, Rsa1.0_01150.1_g00006.1, Rsa1.0_01160.1_g00006.1, Rsa1.0_01162.1_g00014.1, Rsa1.0_01182.1_g00002.1, Rsa1.0_01182.1_g00005.1, Rsa1.0_01182.1_g00006.1, Rsa1.0_01182.1_g00014.1, Rsa1.0_01204.1_g00002.1, Rsa1.0_01218.1_g00002.1, Rsa1.0_01237.1_g00003.1, Rsa1.0_01282.1_g00007.1, Rsa1.0_01335.1_g00007.1, Rsa1.0_01403.1_g00005.1, Rsa1.0_01410.1_g00002.1, Rsa1.0_01417.1_g00005.1, Rsa1.0_01418.1_g00002.1, Rsa1.0_01418.1_g00003.1,
Rsa1.0_01453.1_g00006.1, Rsa1.0_01453.1_g00007.1, Rsa1.0_01453.1_g00008.1, Rsa1.0_01476.1_g00012.1, Rsa1.0_01485.1_g00002.1, Rsa1.0_01488.1_g00002.1, Rsa1.0_01488.1_g00003.1, Rsa1.0_01541.1_g00009.1, Rsa1.0_01552.1_g00003.1, Rsa1.0_01569.1_g00002.1, Rsa1.0_01583.1_g00003.1, Rsa1.0_01589.1_g00003.1, Rsa1.0_01591.1_g00018.1, Rsa1.0_01593.1_g00004.1, Rsa1.0_01638.1_g00001.1, Rsa1.0_01668.1_g00004.1, Rsa1.0_01696.1_g00015.1, Rsa1.0_01719.1_g00009.1, Rsa1.0_01719.1_g00010.1, Rsa1.0_01736.1_g00005.1, Rsa1.0_01774.1_g00001.1, Rsa1.0_01783.1_g00009.1, Rsa1.0_01825.1_g00002.1, Rsa1.0_01845.1_g00007.1, Rsa1.0_01859.1_g00002.1,
Rsa1.0_01908.1_g00003.1, Rsa1.0_01921.1_g00009.1, Rsa1.0_01923.1_g00011.1, Rsa1.0_01963.1_g00001.1, Rsa1.0_01964.1_g00001.1, Rsa1.0_01997.1_g00015.1, Rsa1.0_02000.1_g00002.1, Rsa1.0_02004.1_g00007.1, Rsa1.0_02008.1_g00006.1, Rsa1.0_02034.1_g00001.1, Rsa1.0_02045.1_g00002.1, Rsa1.0_02046.1_g00009.1, Rsa1.0_02052.1_g00001.1, Rsa1.0_02060.1_g00002.1, Rsa1.0_02061.1_g00001.1, Rsa1.0_02086.1_g00002.1, Rsa1.0_02092.1_g00007.1, Rsa1.0_02126.1_g00002.1, Rsa1.0_02174.1_g00005.1, Rsa1.0_02220.1_g00006.1, Rsa1.0_02221.1_g00009.1, Rsa1.0_02253.1_g00008.1, Rsa1.0_02255.1_g00001.1, Rsa1.0_02267.1_g00004.1, Rsa1.0_02269.1_g00002.1,
Rsa1.0_02273.1_g00005.1, Rsa1.0_02300.1_g00003.1, Rsa1.0_02312.1_g00008.1, Rsa1.0_02316.1_g00005.1, Rsa1.0_02321.1_g00002.1, Rsa1.0_02340.1_g00003.1, Rsa1.0_02358.1_g00003.1, Rsa1.0_02358.1_g00004.1, Rsa1.0_02432.1_g00005.1, Rsa1.0_02433.1_g00008.1, Rsa1.0_02442.1_g00003.1, Rsa1.0_02462.1_g00003.1, Rsa1.0_02466.1_g00007.1, Rsa1.0_02550.1_g00002.1, Rsa1.0_02605.1_g00001.1, Rsa1.0_02648.1_g00005.1, Rsa1.0_02720.1_g00006.1, Rsa1.0_02727.1_g00003.1, Rsa1.0_02737.1_g00001.1, Rsa1.0_02744.1_g00004.1, Rsa1.0_02791.1_g00003.1, Rsa1.0_02800.1_g00002.1, Rsa1.0_02834.1_g00003.1, Rsa1.0_02834.1_g00004.1, Rsa1.0_02939.1_g00006.1,
Rsa1.0_02949.1_g00001.1, Rsa1.0_02955.1_g00003.1, Rsa1.0_03024.1_g00003.1, Rsa1.0_03087.1_g00002.1, Rsa1.0_03194.1_g00005.1, Rsa1.0_03224.1_g00002.1, Rsa1.0_03224.1_g00005.1, Rsa1.0_03269.1_g00002.1, Rsa1.0_03306.1_g00004.1, Rsa1.0_03349.1_g00001.1, Rsa1.0_03406.1_g00003.1, Rsa1.0_03666.1_g00002.1, Rsa1.0_03835.1_g00002.1, Rsa1.0_03977.1_g00001.1, Rsa1.0_04071.1_g00002.1, Rsa1.0_04126.1_g00004.1, Rsa1.0_04142.1_g00003.1, Rsa1.0_04197.1_g00004.1, Rsa1.0_04387.1_g00002.1, Rsa1.0_04493.1_g00005.1, Rsa1.0_04524.1_g00002.1, Rsa1.0_04785.1_g00001.1, Rsa1.0_04852.1_g00004.1, Rsa1.0_04885.1_g00003.1, Rsa1.0_04896.1_g00003.1,
Rsa1.0_04896.1_g00004.1, Rsa1.0_04956.1_g00001.1, Rsa1.0_05078.1_g00003.1, Rsa1.0_05319.1_g00001.1, Rsa1.0_05501.1_g00004.1, Rsa1.0_05580.1_g00002.1, Rsa1.0_05979.1_g00002.1, Rsa1.0_06716.1_g00001.1, Rsa1.0_06738.1_g00002.1

Targets with a motif in a conserved element (332):
Rsa1.0_05202.1_g00001.1 Rsa1.0_00083.1_g00033.1 Rsa1.0_00540.1_g00008.1 Rsa1.0_03900.1_g00002.1 Rsa1.0_00231.1_g00010.1 Rsa1.0_02526.1_g00004.1 Rsa1.0_03422.1_g00004.1 Rsa1.0_00960.1_g00004.1 Rsa1.0_00056.1_g00008.1 Rsa1.0_02289.1_g00005.1 Rsa1.0_04250.1_g00001.1 Rsa1.0_04405.1_g00003.1 Rsa1.0_00748.1_g00011.1 Rsa1.0_00399.1_g00013.1 Rsa1.0_01556.1_g00011.1 Rsa1.0_00428.1_g00003.1 Rsa1.0_04835.1_g00002.1 Rsa1.0_00833.1_g00001.1 Rsa1.0_06683.1_g00003.1 Rsa1.0_06975.1_g00002.1 Rsa1.0_00384.1_g00021.1 Rsa1.0_00146.1_g00027.1 Rsa1.0_00141.1_g00014.1 Rsa1.0_00545.1_g00007.1 Rsa1.0_00037.1_g00001.1
Rsa1.0_00124.1_g00019.1 Rsa1.0_02143.1_g00003.1 Rsa1.0_02064.1_g00003.1 Rsa1.0_00324.1_g00003.1 Rsa1.0_01521.1_g00015.1 Rsa1.0_00344.1_g00019.1 Rsa1.0_00913.1_g00012.1 Rsa1.0_02802.1_g00001.1 Rsa1.0_03503.1_g00003.1 Rsa1.0_00720.1_g00002.1 Rsa1.0_00017.1_g00154.1 Rsa1.0_00013.1_g00041.1 Rsa1.0_01295.1_g00009.1 Rsa1.0_01521.1_g00016.1 Rsa1.0_00119.1_g00005.1 Rsa1.0_00816.1_g00025.1 Rsa1.0_00439.1_g00016.1 Rsa1.0_06996.1_g00002.1 Rsa1.0_00099.1_g00032.1 Rsa1.0_00543.1_g00019.1 Rsa1.0_00198.1_g00031.1 Rsa1.0_03104.1_g00002.1 Rsa1.0_00050.1_g00032.1 Rsa1.0_00287.1_g00018.1 Rsa1.0_03437.1_g00003.1
Rsa1.0_00486.1_g00002.1 Rsa1.0_00222.1_g00001.1 Rsa1.0_01039.1_g00006.1 Rsa1.0_03900.1_g00001.1 Rsa1.0_02625.1_g00012.1 Rsa1.0_00015.1_g00028.1 Rsa1.0_00953.1_g00013.1 Rsa1.0_00123.1_g00063.1 Rsa1.0_01429.1_g00009.1 Rsa1.0_06748.1_g00001.1 Rsa1.0_00621.1_g00003.1 Rsa1.0_00740.1_g00010.1 Rsa1.0_01429.1_g00008.1 Rsa1.0_00893.1_g00010.1 Rsa1.0_05823.1_g00003.1 Rsa1.0_00682.1_g00008.1 Rsa1.0_00283.1_g00015.1 Rsa1.0_00354.1_g00005.1 Rsa1.0_01504.1_g00004.1 Rsa1.0_00749.1_g00012.1 Rsa1.0_00440.1_g00009.1 Rsa1.0_03898.1_g00004.1 Rsa1.0_05150.1_g00001.1 Rsa1.0_02435.1_g00004.1 Rsa1.0_03723.1_g00002.1
Rsa1.0_01729.1_g00014.1 Rsa1.0_01121.1_g00008.1 Rsa1.0_05823.1_g00004.1 Rsa1.0_00938.1_g00010.1 Rsa1.0_00323.1_g00008.1 Rsa1.0_00071.1_g00054.1 Rsa1.0_02072.1_g00005.1 Rsa1.0_03878.1_g00003.1 Rsa1.0_00904.1_g00005.1 Rsa1.0_02859.1_g00008.1 Rsa1.0_05336.1_g00003.1 Rsa1.0_00009.1_g00015.1 Rsa1.0_03281.1_g00003.1 Rsa1.0_00112.1_g00025.1 Rsa1.0_00093.1_g00014.1 Rsa1.0_00060.1_g00015.1 Rsa1.0_00944.1_g00009.1 Rsa1.0_05467.1_g00001.1 Rsa1.0_01419.1_g00007.1 Rsa1.0_00632.1_g00010.1 Rsa1.0_00467.1_g00009.1 Rsa1.0_00100.1_g00027.1 Rsa1.0_01545.1_g00007.1 Rsa1.0_00243.1_g00007.1 Rsa1.0_00022.1_g00046.1
Rsa1.0_01835.1_g00003.1 Rsa1.0_02202.1_g00003.1 Rsa1.0_03701.1_g00001.1 Rsa1.0_00045.1_g00058.1 Rsa1.0_03134.1_g00004.1 Rsa1.0_01862.1_g00002.1 Rsa1.0_00017.1_g00090.1 Rsa1.0_02422.1_g00005.1 Rsa1.0_04940.1_g00004.1 Rsa1.0_00163.1_g00011.1 Rsa1.0_05410.1_g00005.1 Rsa1.0_04132.1_g00001.1 Rsa1.0_02435.1_g00003.1 Rsa1.0_00516.1_g00011.1 Rsa1.0_03636.1_g00003.1 Rsa1.0_02197.1_g00001.1 Rsa1.0_00796.1_g00009.1 Rsa1.0_02200.1_g00004.1 Rsa1.0_01983.1_g00008.1 Rsa1.0_00341.1_g00021.1 Rsa1.0_02128.1_g00007.1 Rsa1.0_01459.1_g00005.1 Rsa1.0_00200.1_g00014.1 Rsa1.0_01639.1_g00003.1 Rsa1.0_02140.1_g00003.1
Rsa1.0_00618.1_g00014.1 Rsa1.0_03284.1_g00001.1 Rsa1.0_00454.1_g00010.1 Rsa1.0_00313.1_g00003.1 Rsa1.0_00955.1_g00004.1 Rsa1.0_02829.1_g00002.1 Rsa1.0_02223.1_g00001.1 Rsa1.0_02588.1_g00005.1 Rsa1.0_00497.1_g00021.1 Rsa1.0_00269.1_g00044.1 Rsa1.0_04081.1_g00003.1 Rsa1.0_00069.1_g00025.1 Rsa1.0_01704.1_g00004.1 Rsa1.0_00351.1_g00034.1 Rsa1.0_01963.1_g00003.1 Rsa1.0_01190.1_g00012.1 Rsa1.0_00111.1_g00017.1 Rsa1.0_02226.1_g00006.1 Rsa1.0_02588.1_g00006.1 Rsa1.0_01245.1_g00012.1 Rsa1.0_05428.1_g00002.1 Rsa1.0_01373.1_g00003.1 Rsa1.0_00632.1_g00013.1 Rsa1.0_00409.1_g00007.1 Rsa1.0_02412.1_g00002.1
Rsa1.0_01467.1_g00002.1 Rsa1.0_01094.1_g00004.1 Rsa1.0_00273.1_g00020.1 Rsa1.0_01468.1_g00006.1 Rsa1.0_01308.1_g00001.1 Rsa1.0_02400.1_g00007.1 Rsa1.0_00332.1_g00009.1 Rsa1.0_00502.1_g00010.1 Rsa1.0_00620.1_g00014.1 Rsa1.0_00163.1_g00010.1 Rsa1.0_00500.1_g00013.1 Rsa1.0_00157.1_g00044.1 Rsa1.0_03709.1_g00003.1 Rsa1.0_00430.1_g00004.1 Rsa1.0_00196.1_g00020.1 Rsa1.0_00064.1_g00037.1 Rsa1.0_00231.1_g00009.1 Rsa1.0_01011.1_g00006.1 Rsa1.0_00042.1_g00031.1 Rsa1.0_00094.1_g00025.1 Rsa1.0_00016.1_g00010.1 Rsa1.0_00139.1_g00021.1 Rsa1.0_00354.1_g00011.1 Rsa1.0_00038.1_g00017.1 Rsa1.0_01191.1_g00003.1
Rsa1.0_04279.1_g00003.1 Rsa1.0_03167.1_g00002.1 Rsa1.0_05880.1_g00001.1 Rsa1.0_03631.1_g00008.1 Rsa1.0_00030.1_g00057.1 Rsa1.0_00301.1_g00017.1 Rsa1.0_04398.1_g00001.1 Rsa1.0_00543.1_g00014.1 Rsa1.0_00170.1_g00006.1 Rsa1.0_01352.1_g00010.1 Rsa1.0_00031.1_g00022.1 Rsa1.0_00017.1_g00151.1 Rsa1.0_00046.1_g00015.1 Rsa1.0_01485.1_g00009.1 Rsa1.0_00484.1_g00011.1 Rsa1.0_00870.1_g00004.1 Rsa1.0_00333.1_g00016.1 Rsa1.0_00006.1_g00043.1 Rsa1.0_00127.1_g00028.1 Rsa1.0_00058.1_g00008.1 Rsa1.0_00458.1_g00010.1 Rsa1.0_03890.1_g00003.1 Rsa1.0_00171.1_g00009.1 Rsa1.0_02214.1_g00004.1 Rsa1.0_00158.1_g00018.1
Rsa1.0_00009.1_g00022.1 Rsa1.0_06253.1_g00001.1 Rsa1.0_00273.1_g00021.1 Rsa1.0_00105.1_g00005.1 Rsa1.0_00750.1_g00001.1 Rsa1.0_00384.1_g00004.1 Rsa1.0_00931.1_g00004.1 Rsa1.0_00089.1_g00058.1 Rsa1.0_00269.1_g00029.1 Rsa1.0_03134.1_g00005.1 Rsa1.0_00907.1_g00001.1 Rsa1.0_00034.1_g00031.1 Rsa1.0_00017.1_g00086.1 Rsa1.0_00312.1_g00002.1 Rsa1.0_00415.1_g00012.1 Rsa1.0_05179.1_g00001.1 Rsa1.0_02166.1_g00003.1 Rsa1.0_00543.1_g00013.1 Rsa1.0_00138.1_g00006.1 Rsa1.0_06702.1_g00001.1 Rsa1.0_01814.1_g00002.1 Rsa1.0_04448.1_g00004.1 Rsa1.0_01099.1_g00003.1 Rsa1.0_00402.1_g00012.1 Rsa1.0_01529.1_g00003.1
Rsa1.0_02643.1_g00001.1 Rsa1.0_01528.1_g00003.1 Rsa1.0_00065.1_g00068.1 Rsa1.0_00206.1_g00001.1 Rsa1.0_03275.1_g00004.1 Rsa1.0_00330.1_g00005.1 Rsa1.0_04479.1_g00004.1 Rsa1.0_04482.1_g00002.1 Rsa1.0_01727.1_g00002.1 Rsa1.0_01196.1_g00003.1 Rsa1.0_00629.1_g00011.1 Rsa1.0_00089.1_g00057.1 Rsa1.0_00656.1_g00012.1 Rsa1.0_00260.1_g00001.1 Rsa1.0_00058.1_g00024.1 Rsa1.0_01104.1_g00015.1 Rsa1.0_00516.1_g00010.1 Rsa1.0_00119.1_g00006.1 Rsa1.0_00100.1_g00033.1 Rsa1.0_03264.1_g00008.1 Rsa1.0_01883.1_g00004.1 Rsa1.0_02727.1_g00005.1 Rsa1.0_00105.1_g00006.1 Rsa1.0_04011.1_g00001.1 Rsa1.0_00170.1_g00005.1
Rsa1.0_01919.1_g00002.1 Rsa1.0_00867.1_g00006.1 Rsa1.0_00067.1_g00003.1 Rsa1.0_00412.1_g00002.1 Rsa1.0_00018.1_g00013.1 Rsa1.0_00095.1_g00014.1 Rsa1.0_00100.1_g00041.1 Rsa1.0_00323.1_g00037.1 Rsa1.0_03184.1_g00004.1 Rsa1.0_03940.1_g00002.1 Rsa1.0_00009.1_g00016.1 Rsa1.0_00118.1_g00019.1 Rsa1.0_02197.1_g00005.1 Rsa1.0_01938.1_g00009.1 Rsa1.0_04479.1_g00003.1 Rsa1.0_03114.1_g00001.1 Rsa1.0_00396.1_g00004.1 Rsa1.0_00198.1_g00033.1 Rsa1.0_01835.1_g00002.1 Rsa1.0_00777.1_g00010.1 Rsa1.0_00326.1_g00014.1 Rsa1.0_00816.1_g00024.1 Rsa1.0_00357.1_g00009.1 Rsa1.0_05883.1_g00002.1 Rsa1.0_00486.1_g00008.1
Rsa1.0_04740.1_g00001.1 Rsa1.0_00412.1_g00003.1 Rsa1.0_04794.1_g00004.1 Rsa1.0_05340.1_g00003.1 Rsa1.0_00079.1_g00046.1 Rsa1.0_00708.1_g00003.1 Rsa1.0_00332.1_g00010.1 Rsa1.0_00472.1_g00002.1 Rsa1.0_01905.1_g00007.1 Rsa1.0_04088.1_g00002.1 Rsa1.0_00115.1_g00011.1 Rsa1.0_02728.1_g00005.1 Rsa1.0_00211.1_g00012.1 Rsa1.0_02213.1_g00005.1 Rsa1.0_00628.1_g00025.1 Rsa1.0_00038.1_g00026.1 Rsa1.0_03766.1_g00003.1 Rsa1.0_01148.1_g00011.1 Rsa1.0_03609.1_g00003.1 Rsa1.0_01700.1_g00003.1 Rsa1.0_00104.1_g00045.1 Rsa1.0_03565.1_g00001.1 Rsa1.0_00273.1_g00045.1 Rsa1.0_01108.1_g00002.1 Rsa1.0_01148.1_g00010.1
Rsa1.0_01789.1_g00007.1 Rsa1.0_01164.1_g00001.1 Rsa1.0_05293.1_g00003.1 Rsa1.0_00086.1_g00024.1 Rsa1.0_02360.1_g00001.1 Rsa1.0_02453.1_g00001.1 Rsa1.0_02488.1_g00006.1 Rsa1.0_03374.1_g00002.1 Rsa1.0_00314.1_g00005.1 Rsa1.0_03566.1_g00002.1 Rsa1.0_00194.1_g00011.1 Rsa1.0_06113.1_g00002.1 Rsa1.0_00303.1_g00001.1 Rsa1.0_01515.1_g00003.1 Rsa1.0_06580.1_g00003.1 Rsa1.0_00841.1_g00010.1 Rsa1.0_00203.1_g00009.1 Rsa1.0_01390.1_g00008.1 Rsa1.0_00321.1_g00003.1 Rsa1.0_00139.1_g00012.1 Rsa1.0_00920.1_g00012.1 Rsa1.0_03081.1_g00002.1 Rsa1.0_00081.1_g00014.1 Rsa1.0_00270.1_g00003.1 Rsa1.0_00803.1_g00012.1
Rsa1.0_00269.1_g00021.1 Rsa1.0_04671.1_g00002.1 Rsa1.0_00740.1_g00009.1 Rsa1.0_00016.1_g00097.1 Rsa1.0_01529.1_g00006.1 Rsa1.0_03376.1_g00001.1 Rsa1.0_01471.1_g00004.1

Regulon: Rsa1.0_05746.1_g00002.1 targets
